Pathway: ABC transporters - Bibersteinia trehalosi USDA-ARS-USMARC-189
KEGG pathway btrh02010
Organism: Bibersteinia trehalosi USDA-ARS-USMARC-189 (Prokaryotes > Bacteria > other Gammaproteobacteria > Bibersteinia)
Genes are placed on KEGG's reference pathway by orthology. The organism may not use every step.
Class: Environmental Information Processing > Membrane transport

Interactions and regulation (reference wiring, genes placed by orthology):
- Key: -> activation, -| inhibition, => induced expression, =| repressed expression, --- binding, -+- dissociation, ..> indirect effect, -/- lost interaction, ... state change.
- Capsular polysaccharide is linked to the complex of F543_19650 [kpsM] + F543_19660 [kpsT] + F543_19640 [kpsE] (relation type not given)
- Lipopolysaccharide is linked to the complex of F543_3950 [wzt] + F543_3940 [wzm] (relation type not given)
- 4-Amino-5-hydroxymethyl-2-methylpyrimidine/N-Formyl-4-amino-5-aminomethyl-2-methylpyrimidine is linked to the complex of F543_12920 [thiZ] + F543_12930 [thiX] + F543_12940 [thiY] (relation type not given)
- L-Arginine is linked to the complex of F543_7470 [artP] + F543_7490 [artQ] + F543_7500 [artM] + F543_7480 [artI] (relation type not given)
- Spermidine/Putrescine is linked to the complex of F543_16490 [potA] + F543_16500 [potB] + F543_16510 [potC] + F543_13910 [potD]/F543_3490 [potD] (relation type not given)
- Thiamine is linked to the complex of F543_19080 [thiQ] + F543_19090 [thiP] + F543_5500 [thiB] (relation type not given)
- Fe3+ is linked to the complex of F543_17520 [afuC] group (F543_17520 [afuC], F543_23750 [afuC], F543_23770 [afuC], F543_3560 [afuC]) + F543_17510 [afuB]/F543_23760 [afuB]/F543_3570 [afuB] + F543_17500 [afuA] group (F543_17500 [afuA], F543_19280 [afuA], F543_23780 [afuA], F543_3580 [afuA]) (relation type not given)
- Molybdate is linked to the complex of F543_5070 [modF] + F543_14520 [modC] + F543_14540 [modB] + F543_14550 [modA] (relation type not given)
- L-Cystine is linked to the complex of F543_1440 [tcyC] + F543_1430 [tcyB] + F543_3630 [tcyA] (relation type not given)
- Lipoprotein is linked to the complex of F543_8430 [lolD] + F543_7010 [lolC_E_F]/F543_8440 [lolC_E_F] (relation type not given)
- Lipopolysaccharide is linked to the complex of F543_14360 [lptB] + F543_7270 [lptG] + F543_7280 [lptF] (relation type not given)
- Heme is linked to the complex of F543_16140 [ccmA] + F543_16130 [ccmB] + F543_16120 [ccmC] (relation type not given)
- Maltose/Maltodextrin is linked to the complex of F543_18520 [malK] + F543_18490 [malG] + F543_18500 [malF] + F543_18510 [malE] (relation type not given)
- Galactose oligosaccharide/Cyclomaltodextrin/Maltodextrin is linked to F543_18520 [malK] (relation type not given)
- L-Valine/L-Leucine/L-Isoleucine is linked to F543_11780 [livK] (relation type not given)
- Mannitol/D-Sorbitol is linked to F543_18520 [malK] (relation type not given)
- D-Methionine is linked to the complex of F543_8580 [metN] + F543_8570 [metI] + F543_8550 [metQ]/F543_8560 [metQ] (relation type not given)
- Oligopeptide is linked to the complex of F543_8350 [oppF] + F543_8340 [oppC] + F543_8330 [oppB] + F543_8320 [oppA] (relation type not given)
- Dipeptide/Heme/5-Aminolevulinate is linked to the complex of F543_17430 [dppF] + F543_17410 [dppD] + F543_17400 [dppC] + F543_17390 [dppB] + F543_17360 [dppA]/F543_17380 [dppA]/F543_18590 [dppA] (relation type not given)
- alpha,alpha-Trehalose/Maltose is linked to F543_18520 [malK] (relation type not given)
- Phospholipid is linked to the complex of F543_6430 [mlaF] + F543_6440 [mlaE] + F543_6460 [mlaC] + F543_6450 [mlaD] + F543_6470 [mlaB] (relation type not given)
- Fe(III)hydroxamate is linked to the complex of F543_3460 [fhuD] + F543_3450 [fhuB] + F543_3470 [fhuC] (relation type not given)
- Zinc cation is linked to the complex of F543_13440 [znuC] + F543_13450 [znuB] + F543_19430 [znuA] (relation type not given)
- Fe2+/Manganese is linked to the complex of F543_7940 [sitB] + F543_7970 [sitD] + F543_7960 [sitC] + F543_7930 [sitA] (relation type not given)
- Methyl beta-D-galactoside is linked to F543_13490 [mglB] (relation type not given)
- AI-2/D-Ribose/D-Xylose is linked to the complex of F543_23280 [rbsA] + F543_23260 [rbsC] + F543_23250 [rbsB] (relation type not given)
- Biotin is linked to F543_20570 [bioY] (relation type not given)
- Biotin is linked to F543_20570 [bioY] (relation type not given)
- myo-Inositol is linked to the complex of F543_210 [iatA] + F543_200 [iatP] + F543_220 [ibpA] (relation type not given)

Genes:
- F543_12940: thiamine biosynthesis protein [K15598]
- F543_12930: ABC transporter permease protein [K15599]
- F543_12920: ABC transporter ATP-binding protein [K15600]
- F543_14550: Molybdate-binding periplasmic protein [K02020]
- F543_14540: Molybdenum transport system permease protein modB [K02018]
- F543_14520: Molybdenum import ATP-binding protein ModC [K02017; EC 7.3.2.5]
- F543_5070: ModF protein [K05776]
- F543_17500: FbpA [K02012]
- F543_19280: Thiamine transporter substrate binding subunit [K02012]
- F543_23780: Extracellular solute-binding protein family 1 [K02012]
- F543_3580: hypothetical protein [K02012]
- F543_17510: Binding-protein-dependent transport system inner membrane component [K02011]
- F543_23760: Binding-protein-dependent transport system inner membrane component [K02011]
- F543_3570: Ferric transport system permease protein fbpB [K02011]
- F543_17520: ABC transporter protein [K02010; EC 7.2.2.7]
- F543_23750: ABC transporter protein [K02010; EC 7.2.2.7]
- F543_23770: ABC transporter protein [K02010; EC 7.2.2.7]
- F543_3560: Fe(3+) ions import ATP-binding protein FbpC [K02010; EC 7.2.2.7]
- F543_5500: Thiamine-binding periplasmic protein [K02064]
- F543_19090: Thiamine transport system permease protein ThiP [K02063]
- F543_19080: Thiamine import ATP-binding protein ThiQ [K02062; EC 7.6.2.15]
- F543_13910: Spermidine/putrescine-binding periplasmic protein 1 [K11069]
- F543_3490: Spermidine/putrescine-binding periplasmic protein 2 [K11069]
- F543_16510: Spermidine/putrescine transport system permease protein PotC [K11070]
- F543_16500: Spermidine/putrescine transport system permease protein PotB [K11071]
- F543_16490: Spermidine/putrescine import ATP-binding protein PotA [K11072; EC 7.6.2.11]
- F543_18510: Maltose-binding periplasmic protein [K10108]
- F543_18500: MalF protein [K10109]
- F543_18490: Maltose transport system permease protein malG [K10110]
- F543_18520: Maltose/maltodextrin import ATP-binding protein MalK [K10111; EC 7.5.2.-]
- F543_6460: ABC-type transport system involved in resistance to organic solvent [K07323]
- F543_6450: ABC-type transport system involved in resistance to organic solvent [K02067]
- F543_6440: ABC transporter permease protein [K02066]
- F543_6470: NTP binding protein (Contains STAS domain) [K07122]
- F543_6430: ABC transporter ATP-binding protein [K02065]
- F543_23250: D-ribose-binding periplasmic protein [K10439]
- F543_23260: Ribose transport system permease protein rbsC [K10440]
- F543_23280: Ribose import ATP-binding protein RbsA [K10441; EC 7.5.2.7]
- F543_23290: D-ribose pyranase [K06726; EC 5.4.99.62]
- F543_13490: D-galactose-binding periplasmic protein [K10540]
- F543_220: Periplasmic binding protein/LacI transcriptional regulator [K17208]
- F543_200: Inner-membrane translocator [K17209]
- F543_210: ABC transporter protein [K17210]
- F543_7480: ABC transporter arginine-binding protein [K09997]
- F543_7500: Arginine ABC transporter permease protein ArtM [K09998]
- F543_7490: Arginine ABC transporter permease protein ArtQ [K09999]
- F543_7470: Arginine transport ATP-binding protein ArtP [K10000; EC 7.4.2.1]
- F543_3630: Amino acid ABC transporter, periplasmic amino acid-binding protein [K02424]
- F543_1430: L-cystine transport system permease protein tcyB [K10009]
- F543_1440: amino-acid ABC transporter ATP-binding protein [K10010; EC 7.4.2.1]
- F543_11780: bifunctional amino acid-binding protein/DNA-binding protein [K01999]
- F543_8550: Outer membrane lipoprotein 1 [K02073]
- F543_8560: Outer membrane lipoprotein 1 [K02073]
- F543_8570: D-methionine transport system permease protein metI [K02072]
- F543_8580: Methionine import ATP-binding protein MetN [K02071]
- F543_8320: Periplasmic oligopeptide-binding protein [K15580]
- F543_8330: ABC-type oligopeptide transport system [K15581]
- F543_8340: Binding-protein-dependent transport system inner membrane component [K15582]
- F543_8350: ABC transporter, ATP-binding protein [K10823, K15583]
- F543_17360: Periplasmic dipeptide transport protein [K12368]
- F543_17380: Periplasmic dipeptide transport protein [K12368]
- F543_18590: Heme-binding protein A [K12368]
- F543_17390: Dipeptide transport system permease protein dppB [K12369]
- F543_17400: Dipeptide transport system permease protein dppC [K12370]
- F543_17410: Dipeptide transport ATP-binding protein DppD [K12371]
- F543_17430: Dipeptide transport ATP-binding protein DppF [K12372]
- F543_11620: Peptide transport periplasmic protein SapA [K19226]
- F543_11630: Peptide transport system permease protein SapB [K19227]
- F543_11640: Binding-protein-dependent transport system inner membrane component [K19228]
- F543_11650: Peptide transport system ATP-binding protein SapD [K19229]
- F543_16060: Peptide transport system ATP-binding protein SapF [K19230]
- F543_3460: ABC-type Fe3+-hydroxamate transport system, periplasmic component [K23227]
- F543_3450: Transport system permease protein [K23228]
- F543_3470: ABC transporter protein [K10829; EC 7.2.2.16]
- F543_19430: High-affinity zinc uptake system protein znuA [K09815]
- F543_13450: High-affinity zinc uptake system membrane protein znuB [K09816]
- F543_13440: Zinc import ATP-binding protein ZnuC [K09817; EC 7.2.2.20]
- F543_7930: Periplasmic chelated iron-binding protein yfeA [K11604]
- F543_7960: iron transport system membrane protein [K11605]
- F543_7970: Chelated iron transport system membrane protein yfeD [K11606]
- F543_7940: iron transport system ATP-binding protein [K11607]
- F543_20570: Biotin biosynthesis protein BioY [K03523]
- F543_19640: HexC [K10107]
- F543_19650: Capsule polysaccharide export inner-membrane protein BexB [K09688]
- F543_19660: ATP-binding protein BexA [K09689; EC 7.6.2.12]
- F543_3940: ABC transporter integral membrane subunit [K09690]
- F543_3950: ABC transporter ATP binding subunit [K09691; EC 7.5.2.14]
- F543_7010: Lipoprotein-releasing system transmembrane protein lolC [K09808]
- F543_8440: Lipoprotein-releasing system transmembrane protein lolC [K09808]
- F543_8430: Lipoprotein releasing system, ATP-binding protein [K09810; EC 7.6.2.-]
- F543_16110: Heme exporter protein D [K02196]
- F543_16120: CcmC [K02195]
- F543_16130: Heme exporter protein B [K02194]
- F543_16140: Cytochrome c biogenesis ATP-binding export protein CcmA [K02193; EC 7.6.2.5]
- F543_7280: Lipopolysaccharide export system permease protein lptF [K07091]
- F543_7270: Lipopolysaccharide export system permease protein lptG [K11720]
- F543_14360: Lipopolysaccharide export system ATP-binding protein LptB [K06861; EC 7.5.2.5]
- F543_3430: Cell division protein FtsX [K09811]
- F543_3420: Cell division ATP-binding protein FtsE [K09812]
- F543_8860: Lipid A export ATP-binding/permease protein MsbA [K11085; EC 7.5.2.6]
- F543_6980: Alpha-hemolysin translocation ATP-binding protein HlyB [K11004]
- F543_4420: ABC transporter ATP-binding protein [K18893]
- F543_20040: LapA secretion ATP-binding protein [K12541]
- F543_13060: ABC transporter, CydDC cysteine exporter [K16012]
- F543_13070: ABC transporter, ATP-binding subunit [K16013]
- F543_10570: Macrolide export ATP-binding/permease protein MacB [K05685; EC 7.6.2.-]
- F543_22760: Macrolide efflux protein [K18231]
- F543_18060: ABC transporter domain protein [K02471]
- F543_9370: ABC transporter domain protein [K02471]
